# Integrated stress response (ISR) signaling pathway - Candidatus Nitrosoglobus terrae
KEGG pathway ntt04156
Organism: Candidatus Nitrosoglobus terrae (Prokaryotes > Bacteria > other Gammaproteobacteria > Nitrosoglobus)
Projected from a reference pathway through KEGG orthologs, so not all of it need apply to this organism.
Class: Cellular Processes > Cell growth and death

Genes:
  TAO_1362: heat shock protein Hsp90 [K04079]
  TAO_tRNA1: tRNA-Met [K14230]
  TAO_tRNA28: tRNA-Met [K14230]
  TAO_tRNA43: tRNA-Met [K14230]
  TAO_0382: molecular chaperone DnaK [K04043]
  TAO_1792: chaperonin GroEl [K04077; EC 5.6.1.7]
